Organism: Algoriphagus kandeliae. Proteins placed by automatic annotation (unreviewed entries).

Sub-pathway: menaquinol from 1,4-dihydroxy-2-naphthoate
Step 1 of 2: 1,4-dihydroxy-2-naphthoate polyprenyltransferase (EC 2.5.1.74). Genes: menA (E4S40_04360, A0A4Y9R113)
  an all-trans-polyprenyl diphosphate + 1,4-dihydroxy-2-naphthoate + H(+) = a 2-demethylmenaquinol + CO2 + diphosphate [RHEA:26478]
Step 2 of 2: demethylmenaquinone methyltransferase (EC 2.1.1.163). Genes: ubiE (E4S40_14880, A0A4Y9QNU6)
  a 2-demethylmenaquinol + S-adenosyl-L-methionine = a menaquinol + S-adenosyl-L-homocysteine + H(+) [RHEA:42640]

Not placed at a step:
Member: 2-succinyl-5-enolpyruvyl-6-hydroxy-3-cyclohexene-1-carboxylic-acid synthase (EC 2.2.1.9). Genes: menD (E4S40_08770, A0A4Y9QR92)
  isochorismate + 2-oxoglutarate + H(+) = 5-enolpyruvoyl-6-hydroxy-2-succinyl-cyclohex-3-ene-1-carboxylate + CO2 [RHEA:25593]
Member: 1,4-dihydroxy-2-naphthoyl-CoA synthase (EC 4.1.3.36). Genes: menB (E4S40_09415, A0A4Y9QNM3)
  2-succinylbenzoyl-CoA + H(+) = 1,4-dihydroxy-2-naphthoyl-CoA + H2O [RHEA:26562]

Pathway: menaquinone biosynthesis (quinol/quinone metabolism) in Algoriphagus kandeliae.
